Organism: Raineyella antarctica. Proteins placed by automatic annotation (unreviewed entries).

Sub-pathway: IMP from hypoxanthine
Step 1 of 1: hypoxanthine phosphoribosyltransferase (EC 2.4.2.8). Genes: GA0111570_11719 (A0A1G6IJ22)
  IMP + diphosphate = hypoxanthine + 5-phospho-alpha-D-ribose 1-diphosphate [RHEA:17973]
  GMP + diphosphate = guanine + 5-phospho-alpha-D-ribose 1-diphosphate [RHEA:25424]

Pathway: IMP biosynthesis via salvage pathway (purine metabolism) in Raineyella antarctica.
